Organism: Digitaria exilis
Source: MapMan bin assignment (PLAZA 5.0)

Genes assigned to this bin (5):
Dexi9A01G0015620, Dexi6A01G0002670, Dexi6B01G0002580, Dexi9B01G0012860, Dexi5A01G0020080

MapMan bin: Multi-process regulation > Programmed Cell Death (PCD) system > PCD regulatory protein (LSD/LOL)
Identifier: 27.2.1
Parent bin: Multi-process regulation > Programmed Cell Death (PCD) system
